L-valine biosynthesis in Botryobasidium botryosum FD-172 SS1

Class: Amino-acid biosynthesis. Proteins placed by automatic annotation (unreviewed entries).

Sub-pathway: L-valine from pyruvate
Step 1 of 4: acetolactate synthase (EC 2.2.1.6). Genes: BOTBODRAFT_125177 (A0A067MVX5)
  2 pyruvate + H(+) = (2S)-2-acetolactate + CO2 [RHEA:25249]
Step 2 of 4: ketol-acid reductoisomerase (NADP(+)) (EC 1.1.1.86); ketol-acid reductoisomerase [NAD(P)(+)] (EC 1.1.1.383). Genes: BOTBODRAFT_27811 (A0A067N625)
  (2R)-2,3-dihydroxy-3-methylbutanoate + NADP(+) = (2S)-2-acetolactate + NADPH + H(+) [RHEA:22068]
  (2R,3R)-2,3-dihydroxy-3-methylpentanoate + NADP(+) = (S)-2-ethyl-2-hydroxy-3-oxobutanoate + NADPH + H(+) [RHEA:13493]
Step 3 of 4: dihydroxy-acid dehydratase (EC 4.2.1.9). Genes: BOTBODRAFT_35591 (A0A067M8M1), BOTBODRAFT_29146 (A0A067MT31)
  (2R,3R)-2,3-dihydroxy-3-methylpentanoate = (S)-3-methyl-2-oxopentanoate + H2O [RHEA:27694]
  (2R)-2,3-dihydroxy-3-methylbutanoate = 3-methyl-2-oxobutanoate + H2O [RHEA:24809]

Not placed at a step:
Other members. Genes: BOTBODRAFT_26353 (A0A067NCV5)
